A KEGG organism pathway
Organism: Danio aesculapii (panther danio) (Eukaryotes > Animals > Fishes > Cypriniformes)
Derived from the reference map by orthology, which does not show that the pathway is active here.
Only part of this genome's gene assignments is listed here.

Genes
- csnk2b (130247005): casein kinase II subunit beta [K03115]
- pop5 (130234045): ribonuclease P/MRP protein subunit POP5 [K03537; EC 3.1.26.5]
- pop4 (130232923): ribonuclease P protein subunit POP4 [K03538; EC 3.1.26.5]
- drosha (130238585): ribonuclease III [K03685; EC 3.1.26.3]
- 130246675: nucleolar GTP-binding protein [K06943]
- riok1 (130242565): RIO kinase 1 [K07178; EC 2.7.11.1]
- riok2 (130229439): RIO kinase 2 [K07179; EC 2.7.11.1]
- nmd3 (130242274): 60S ribosomal export protein NMD3 [K07562]
- nhp2 (130214581): H/ACA ribonucleoprotein complex subunit 2 [K11129]
- nob1 (130245455): RNA-binding protein NOB1 [K11883]
- xrn2 (130247921): 5'-3' exoribonuclease 2 [K12619; EC 3.1.13.-]
- snu13a (130220053): U4/U6 small nuclear ribonucleoprotein SNU13 [K12845]
- snu13b (130238525): U4/U6 small nuclear ribonucleoprotein SNU13 [K12845]
- nxt2 (130240366): NTF2-related export protein 1/2 [K14285]
- xpo1a (130224116): exportin-1 [K14290]
- 130244093: exportin-1 [K14290]
- rpp25a (130219500): ribonucleases P/MRP protein subunit RPP25 [K14525; EC 3.1.26.5]
- rpp25l (130243305): ribonucleases P/MRP protein subunit RPP25 [K14525; EC 3.1.26.5]
- efl1 (130231660): ribosome assembly protein 1 [K14536; EC 3.6.5.-]
- gnl2 (130243248): nuclear GTP-binding protein [K14537]
- nol6 (130229595): U3 small nucleolar RNA-associated protein 22 [K14544]
- rrp7a (130217826): ribosomal RNA-processing protein 7 [K14545]
- wdr43 (130244773): U3 small nucleolar RNA-associated protein 5 [K14546]
- utp15 (130246010): U3 small nucleolar RNA-associated protein 15 [K14549]
- wdr75 (130235256): NET1-associated nuclear protein 1 (U3 small nucleolar RNA-associated protein 17) [K14552]
- utp18 (130246241): U3 small nucleolar RNA-associated protein 18 [K14553]
- wdr36 (130229546): U3 small nucleolar RNA-associated protein 21 [K14554]
- wdr3 (130234851): U3 small nucleolar RNA-associated protein 12 [K14556]
- mphosph10 (130231997): U3 small nucleolar RNA-associated protein MPP10 [K14559]
- imp3 (130240156): U3 small nucleolar ribonucleoprotein protein IMP3 [K14560]
- nop56 (130214337): nucleolar protein 56 [K14564]
- fcf1 (130244180): U3 small nucleolar RNA-associated protein 24 [K14566]
- rexo1 (130233626): RNA exonuclease [K14570; EC 3.1.-.-]
- nvl (130239424): ribosome biogenesis ATPase [K14571]
- rbm28 (130245807): nucleolar protein 4 [K14573]
- sbds (130241487): ribosome maturation protein SDO1 [K14574]
- afg2a (130240260): ATPase family gene 2 protein homolog A [K14575]
- ak6 (130229149): adenylate kinase [K18532; EC 2.7.4.3]

This pathway is Ribosome biogenesis in eukaryotes - Danio aesculapii (panther danio).
KEGG pathway daes03008
Class: Genetic Information Processing > Translation

Ribosomes are the cellular factories responsible for making proteins. In eukaryotes, ribosome biogenesis involves the production and correct assembly of four rRNAs and about 80 ribosomal proteins. It requires hundreds of factors not present in the mature particle. In the absence of these proteins, ribosome biogenesis is stalled and cell growth is terminated even under optimal growth conditions. The primary pre-rRNA transcript is assembled into the 90S pre-ribosome, which contains both 40S and 60S assembly factors. Within this complex, the pre-rRNA is cleaved. pre-60S ribosomes are subjected to several sequential processing steps in the nucleoplasm involving numerous assembly intermediates before it is exported to the cytoplasm and matured into the 60S ribosomal subunit. The pre-40S ribosome is matured to the small ribosomal subunit in the cytoplasm by cleavage.
